MapMan bin: protein > synthesis > ribosomal protein > prokaryotic > chloroplast > 30S subunit > S14
Species: Chlamydomonas reinhardtii
Database: MapMan bin assignment (MapMan 3, JGI v5.5)
Identifier: 29.2.1.1.1.1.14
Parent bin: protein > synthesis > ribosomal protein > prokaryotic > chloroplast > 30S subunit

Genes assigned to this bin (1):
- Cre-1.g2716974
